Lipoic acid metabolism - Dickeya poaceiphila
KEGG pathway dic00785
Organism: Dickeya poaceiphila (Prokaryotes > Bacteria > Enterobacteria > Dickeya)
The steps and any description are KEGG's general ones. This genome's genes are matched to them by orthology.
Class: Metabolism > Metabolism of cofactors and vitamins

## Pyruvate oxidation, pyruvate => acetyl-CoA (module M00307, complete in this genome)
1. Pyruvate + Thiamin diphosphate => 2-(alpha-Hydroxyethyl)thiamine diphosphate. Pyruvate + Thiamin diphosphate <=> 2-(alpha-Hydroxyethyl)thiamine diphosphate + CO2 (R00014, EC 1.2.4.1). Catalysed by pyruvate dehydrogenase E1 component: aceE (Dpoa569_000627).
2. 2-(alpha-Hydroxyethyl)thiamine diphosphate + Enzyme N6-(lipoyl)lysine <=> [Dihydrolipoyllysine-residue acetyltransferase] S-acetyldihydrolipoyllysine + Thiamin diphosphate (R03270, EC 1.2.4.1). Catalysed by pyruvate dehydrogenase E1 component: aceE.
3. [Dihydrolipoyllysine-residue acetyltransferase] S-acetyldihydrolipoyllysine => Acetyl-CoA + Enzyme N6-(dihydrolipoyl)lysine. Acetyl-CoA + Enzyme N6-(dihydrolipoyl)lysine <=> CoA + [Dihydrolipoyllysine-residue acetyltransferase] S-acetyldihydrolipoyllysine (R02569, EC 2.3.1.12). Catalysed by pyruvate dehydrogenase E2 component (dihydrolipoyllysine-residue acetyltransferase): aceF (Dpoa569_000628).
  Alternative to steps 1-3: Pyruvate => Acetyl-CoA. Pyruvate + CoA + NAD+ <=> Acetyl-CoA + CO2 + NADH + H+ (R00209, EC 1.2.1.104). Catalysed by pyruvate dehydrogenase E1 component: aceE; dihydrolipoyl dehydrogenase: lpdA (Dpoa569_000629); pyruvate dehydrogenase E2 component (dihydrolipoyllysine-residue acetyltransferase): aceF. Alternatively: 2 Reduced ferredoxin + Acetyl-CoA + CO2 + 2 H+ <=> 2 Oxidized ferredoxin + Pyruvate + CoA (R01196, EC 1.2.7.1). Catalysed by pyruvate-ferredoxin/flavodoxin oxidoreductase: nifJ (Dpoa569_0003243), nifJ (Dpoa569_003221). Alternatively: Pyruvate + CoA + Oxidized flavodoxin <=> Acetyl-CoA + CO2 + Reduced flavodoxin (R10866, EC 1.2.8.1). Catalysed by pyruvate-ferredoxin/flavodoxin oxidoreductase: nifJ.
4. Enzyme N6-(dihydrolipoyl)lysine <=> Enzyme N6-(lipoyl)lysine. Enzyme N6-(dihydrolipoyl)lysine + NAD+ <=> Enzyme N6-(lipoyl)lysine + NADH + H+ (R07618, EC 1.8.1.4). Catalysed by dihydrolipoyl dehydrogenase: lpdA.

## Lipoic acid biosynthesis, plants and bacteria, octanoyl-ACP => dihydrolipoyl-E2/H (module M00881, complete in this genome)
1. Octanoyl-[acp] => [Lipoyl-carrier protein E2]-N6-octanoyl-L-lysine. Octanoyl-[acp] + Lipoyl-carrier protein E2 <=> [Lipoyl-carrier protein E2]-N6-octanoyl-L-lysine + Acyl-carrier protein (R12427, EC 2.3.1.181). Catalysed by lipoyl(octanoyl) transferase: lipB (Dpoa569_002599).
2. [Lipoyl-carrier protein E2]-N6-octanoyl-L-lysine => Enzyme N6-(dihydrolipoyl)lysine. [Lipoyl-carrier protein E2]-N6-octanoyl-L-lysine + [Fe-S] cluster scaffold protein carrying a [4Fe-4S]2+ cluster + 2 S-Adenosyl-L-methionine + 2 Reduced [2Fe-2S] ferredoxin + 8 H+ <=> Enzyme N6-(dihydrolipoyl)lysine + [Fe-S] cluster scaffold protein + 2 Hydrogen sulfide + 4 Fe2+ + 2 L-Methionine + 2 5'-Deoxyadenosine + 2 Oxidized [2Fe-2S] ferredoxin (R12423, EC 2.8.1.8). Catalysed by lipoyl synthase: lipA (Dpoa569_002600).
3. From the substrate of step 1: Octanoyl-[acp] => [Glycine cleavage system H]-N6-octanoyl-L-lysine. Octanoyl-[acp] + Glycine cleavage system H <=> [Glycine cleavage system H]-N6-octanoyl-L-lysine + Acyl-carrier protein (R12428, EC 2.3.1.181). Catalysed by lipoyl(octanoyl) transferase: lipB.
4. [Glycine cleavage system H]-N6-octanoyl-L-lysine => Dihydrolipoylprotein. [Glycine cleavage system H]-N6-octanoyl-L-lysine + [Fe-S] cluster scaffold protein carrying a [4Fe-4S]2+ cluster + 2 S-Adenosyl-L-methionine + 2 Reduced [2Fe-2S] ferredoxin + 8 H+ <=> Dihydrolipoylprotein + [Fe-S] cluster scaffold protein + 2 Hydrogen sulfide + 4 Fe2+ + 2 L-Methionine + 2 5'-Deoxyadenosine + 2 Oxidized [2Fe-2S] ferredoxin (R12424, EC 2.8.1.8). Catalysed by lipoyl synthase: lipA.

## Glycine cleavage system (module M00621, complete in this genome)
1. Glycine + Lipoylprotein <=> [Protein]-S8-aminomethyldihydrolipoyllysine + CO2 (R03425, EC 1.4.4.2). Catalysed by glycine cleavage system P protein (glycine dehydrogenase): gcvP (Dpoa569_003301).
2. [Protein]-S8-aminomethyldihydrolipoyllysine + Tetrahydrofolate <=> Dihydrolipoylprotein + 5,10-Methylenetetrahydrofolate + Ammonia (R04125, EC 2.1.2.10). Catalysed by glycine cleavage system T protein (aminomethyltransferase): gcvT (Dpoa569_003303).
3. Dihydrolipoylprotein <=> Lipoylprotein. Dihydrolipoylprotein + NAD+ <=> Lipoylprotein + NADH + H+ (R03815, EC 1.8.1.4). Catalysed by dihydrolipoyl dehydrogenase: lpdA.
4. From the substrate of step 2: Glycine + Tetrahydrofolate => Ammonia + 5,10-Methylenetetrahydrofolate. Glycine + Tetrahydrofolate + NAD+ <=> 5,10-Methylenetetrahydrofolate + Ammonia + CO2 + NADH + H+ (R01221, EC 1.4.1.27). Catalysed by glycine cleavage system P protein (glycine dehydrogenase): gcvP; dihydrolipoyl dehydrogenase: lpdA; glycine cleavage system T protein (aminomethyltransferase): gcvT; glycine cleavage system H protein: gcvH (Dpoa569_003302).

## Further reactions
  2-Oxoglutarate + Thiamin diphosphate => 3-Carboxy-1-hydroxypropyl-ThPP. 2-Oxoglutarate + Thiamin diphosphate <=> 3-Carboxy-1-hydroxypropyl-ThPP + CO2 (R00621, EC 1.2.4.2). Catalysed by 2-oxoglutarate dehydrogenase E1 component: sucA (Dpoa569_002538).
  3-Carboxy-1-hydroxypropyl-ThPP + Enzyme N6-(lipoyl)lysine <=> [Dihydrolipoyllysine-residue succinyltransferase] S-succinyldihydrolipoyllysine + Thiamin diphosphate (R03316, EC 1.2.4.2). Catalysed by 2-oxoglutarate dehydrogenase E1 component: sucA.
  [Dihydrolipoyllysine-residue succinyltransferase] S-glutaryldihydrolipoyllysine => Enzyme N6-(dihydrolipoyl)lysine + Glutaryl-CoA. Glutaryl-CoA + Enzyme N6-(dihydrolipoyl)lysine <=> CoA + [Dihydrolipoyllysine-residue succinyltransferase] S-glutaryldihydrolipoyllysine (R02571, EC 2.3.1.61). Catalysed by 2-oxoglutarate dehydrogenase E2 component (dihydrolipoamide succinyltransferase): odhB (Dpoa569_002537).
  [Dihydrolipoyllysine-residue succinyltransferase] S-succinyldihydrolipoyllysine => Succinyl-CoA + Enzyme N6-(dihydrolipoyl)lysine. Succinyl-CoA + Enzyme N6-(dihydrolipoyl)lysine <=> CoA + [Dihydrolipoyllysine-residue succinyltransferase] S-succinyldihydrolipoyllysine (R02570, EC 2.3.1.61). Catalysed by 2-oxoglutarate dehydrogenase E2 component (dihydrolipoamide succinyltransferase): odhB.
  (R)-Lipoate => Lipoyl-AMP. ATP + (R)-Lipoate <=> Diphosphate + Lipoyl-AMP (R07770, EC 6.3.1.20). Catalysed by lipoate---protein ligase: Dpoa569_001532.
  Octanoic acid => [Lipoyl-carrier protein E2]-N6-octanoyl-L-lysine. ATP + Octanoic acid + Lipoyl-carrier protein E2 <=> [Lipoyl-carrier protein E2]-N6-octanoyl-L-lysine + AMP + Diphosphate (R12429, EC 6.3.1.20). Catalysed by lipoate---protein ligase: Dpoa569_001532.
  (R)-Lipoate => Lipoylprotein. ATP + (R)-Lipoate + Glycine cleavage system H <=> Lipoylprotein + AMP + Diphosphate (R12433, EC 6.3.1.20). Catalysed by lipoate---protein ligase: Dpoa569_001532.
  Dihydrolipoate => Dihydrolipoyl-AMP. ATP + Dihydrolipoate <=> Dihydrolipoyl-AMP + Diphosphate (R12434). Catalysed by lipoate---protein ligase: Dpoa569_001532.
  (R)-Lipoate => Enzyme N6-(lipoyl)lysine. ATP + (R)-Lipoate + Lipoyl-carrier protein E2 <=> Enzyme N6-(lipoyl)lysine + AMP + Diphosphate (R12449, EC 6.3.1.20). Catalysed by lipoate---protein ligase: Dpoa569_001532.

## Modules complete in this genome
  Glycine cleavage system (M00621)
  Pyruvate oxidation, pyruvate => acetyl-CoA (M00307)
  Lipoic acid biosynthesis, plants and bacteria, octanoyl-ACP => dihydrolipoyl-E2/H (M00881)
